# Lysine Degradation (SMP0382057)

Organism: Vibrio fluvialis PG41
Category: Metabolite Pathway / Metabolic
Propagated by homology from SMP0000795

## Summary
Lysine is an essential amino acid used in protein synthesis. Lysine can be transported into the cell by probable cadaverine (also known as lysine antiporter). Once inside the cell, lysine is decarboxylated by lysine decarboxylase to cadaverine. Cadaverine can then exit the cell via the same type of transporter as lysine (probable cadaverine). Alternatively, lysine can be produced during lysine biosynthesis (from aspartic acid) inside the cell and used in the same pathway.

## Proteins
Inositol-1-monophosphatase; Tyrosine-protein kinase wzc; Arginine/ornithine antiporter

## Genes in the diagram
L910_1156, L910_0642

## Compounds and other labels in the diagram
Cadaverine; Carbon dioxide; Hydrogen Ion; L-Lysine